Organism: Brassica oleracea
Source: MapMan bin assignment (PLAZA 5.0)

Genes assigned to this bin (4):
BolC1t03130H BolC2t08757H BolC6t39433H BolC8t49987H

MapMan bin: Multi-process regulation > SnRK1-kinase regulatory system > SnRK1 protein kinase complex > regulatory subunit gamma
Identifier: 27.3.1.3
Parent bin: Multi-process regulation > SnRK1-kinase regulatory system > SnRK1 protein kinase complex
